Organism: Homo sapiens
Evidence: text mining, prediction, high-throughput screens or automatic expansion of pathway diagrams; not curated as such by hand

Text-mined or predicted regulation:
1. Transcription factors without a cited paper, each regulates transcription of [this gene product]: E2F4, ETS1, SOX2, TFAP2C [PAZAR, DoRothEA confidence D]

Intercellular roles and location: intracellular

Target: IAH1
Identifier: Q2TAA2
Protein name: Isoamyl acetate-hydrolyzing esterase 1 homolog